Pathway: D-Amino acid metabolism - Streptococcus didelphis
KEGG pathway sdid00470
Organism: Streptococcus didelphis (Prokaryotes > Bacteria > Bacilli > Streptococcus)
Derived from the reference map by orthology, which does not show that the pathway is active here.
Only part of this genome's gene assignments is listed here.
Class: Metabolism > Metabolism of other amino acids

Reactions
- D-Alanine => O-D-Alanyl-poly(ribitol phosphate). ATP + D-Alanine + Poly(ribitol phosphate) <=> AMP + Diphosphate + O-D-Alanyl-poly(ribitol phosphate) (R02718, EC 6.1.1.13). Catalysed by D-alanine--poly(phosphoribitol) ligase subunit 1: dltA (N1495_04220); D-alanine--poly(phosphoribitol) ligase subunit 2: dltC (N1495_04230).
- D-Glutamate => UDP-N-acetylmuramoyl-L-alanyl-D-glutamate. ATP + UDP-N-acetylmuramoyl-L-alanine + D-Glutamate <=> ADP + Orthophosphate + UDP-N-acetylmuramoyl-L-alanyl-D-glutamate (R02783, EC 6.3.2.9). Catalysed by UDP-N-acetylmuramoylalanine--D-glutamate ligase: murD (N1495_03540).
